Proline degradation in [Phormidium] sp. ETS-05

Genome GCF_016446395.1 (Cyanobacteriota); 1 of 2 orthologous groups present.

- AdhE, Succinate-semialdehyde dehydrogenase (COG1012; EC 1.2.1.16): HEQ85_RS06130 (WP_199248744.1, 455 aa), HEQ85_RS21035 (WP_255552877.1, 910 aa), HEQ85_RS23535 (WP_199247109.1, 901 aa), HEQ85_RS27250 (WP_199250686.1, 458 aa)
Not found in this genome: PutA (COG0506)
